Phospholipid metabolism in Hyphomonas oceanitis SCH89

Class: Lipid metabolism. Proteins placed by automatic annotation (unreviewed entries).

Member: acyl phosphate:glycerol-3-phosphate acyltransferase (EC 2.3.1.275). Genes: plsY (HOC_09344, A0A059G7S1)
  an acyl phosphate + sn-glycerol 3-phosphate = a 1-acyl-sn-glycero-3-phosphate + phosphate [RHEA:34075]
Member: phosphate acyltransferase (EC 2.3.1.274). Genes: plsX (HOC_02783, A0A059GAB7)
  a fatty acyl-[ACP] + phosphate = an acyl phosphate + holo-[ACP] [RHEA:42292]
